Glyoxylate cycle in Psilocybe cyanescens

Class: Carbohydrate metabolism. Proteins placed by automatic annotation (unreviewed entries).

Sub-pathway: (S)-malate from isocitrate
Step 2 of 2: malate synthase (EC 2.3.3.9). Genes: CVT25_000165 (A0A409XQG9)
  glyoxylate + acetyl-CoA + H2O = (S)-malate + CoA + H(+) [RHEA:18181]
